Pathway: Ascorbate and aldarate metabolism - Triplophysa dalaica
KEGG pathway tdw00053
Organism: Triplophysa dalaica (Eukaryotes > Animals > Fishes > Cypriniformes)
Projected from a reference pathway through KEGG orthologs, so not all of it need apply to this organism.
Class: Metabolism > Carbohydrate metabolism

## Ascorbate biosynthesis, animals, glucose-1P => ascorbate (module M00129, partly present)
1. D-Glucose 1-phosphate => UDP-glucose. UTP + D-Glucose 1-phosphate <=> Diphosphate + UDP-glucose (R00289, EC 2.7.7.9). Catalysed by UTP--glucose-1-phosphate uridylyltransferase: ugp2a (130434825), ugp2b (130437003).
2. UDP-glucose => UDP-glucuronate. UDP-glucose + H2O + 2 NAD+ <=> UDP-glucuronate + 2 NADH + 2 H+ (R00286, EC 1.1.1.22). Catalysed by UDPglucose 6-dehydrogenase: ugdh (130406900).
3. UDP-glucuronate <=> beta-D-Glucuronoside. UDP-glucuronate + ROH <=> UDP + beta-D-Glucuronoside (R01383, EC 2.4.1.17). Catalysed by glucuronosyltransferase: 130414120, 130417089, 130417112, 130419937, ugt5g1 (130426546), 130435367, 130435369, ugt5f1 (130435468).
4. beta-D-Glucuronoside => D-Glucuronate. H2O + beta-D-Glucuronoside <=> D-Glucuronate + Alcohol (R01478, EC 3.2.1.31). Catalysed by beta-glucuronidase: gusb (130420098); klotho: kl (130412006).
5. D-Glucuronate <=> L-Gulonate. L-Gulonate + NADP+ <=> D-Glucuronate + NADPH + H+ (R01481, EC 1.1.1.2). Catalysed by alcohol dehydrogenase (NADP+): akr1a1b (130425100).
6. L-Gulonate <=> L-Gulono-1,4-lactone. Reaction R02933. No gene is listed for this step.
7. L-Gulono-1,4-lactone => Ascorbate. Reaction R03184 then R00647 or R10053. No gene is listed for this step.

## UDP-GlcA biosynthesis, myo-inositol => GlcA => UDP-GlcA (module M00994, partly present)
1. myo-Inositol => D-Glucuronate. myo-Inositol + Oxygen <=> D-Glucuronate + H2O (R01184, EC 1.13.99.1). Catalysed by inositol oxygenase: miox (130435585).
2. D-Glucuronate <=> D-Glucuronate 1-phosphate. ATP + D-Glucuronate <=> ADP + D-Glucuronate 1-phosphate (R01476, EC 2.7.1.43). Catalysed by glucuronokinase: gkup (130428353).
3. D-Glucuronate 1-phosphate => UDP-glucuronate. Reaction R01381. No gene is listed for this step.

## Further reactions
- L-Galactose => L-Galactono-1,4-lactone. L-Galactose + NAD+ <=> L-Galactono-1,4-lactone + NADH + H+ (R07675, EC 1.1.1.122). Catalysed by D-threo-aldose 1-dehydrogenase: hsd17b14 (130426304).
- UDP-glucuronate => D-Glucuronate. UDP-glucuronate + H2O <=> UDP + D-Glucuronate (R08615, EC 2.4.1.17). Catalysed by glucuronosyltransferase: 130414120, 130417089, 130417112, 130419937, ugt5g1, 130435367, 130435369, ugt5f1.
- D-Glucuronolactone <=> D-Glucarate. D-Glucuronolactone + NAD+ + 2 H2O <=> D-Glucarate + NADH + H+ (R02957, EC 1.2.1.3). Catalysed by aldehyde dehydrogenase (NAD+): aldh3a2b (130408184), 130419073, aldh16a1 (130425852), aldh3a2a (130428987), aldh3a1 (130429161); aldehyde dehydrogenase family 9 member A1: aldh9a1b (130417688), aldh9a1a.1 (130439923); aldehyde dehydrogenase family 7 member A1: aldh7a1 (130411734).
- 2,5-Dioxopentanoate <=> 2-Oxoglutarate. 2,5-Dioxopentanoate + NADP+ + H2O <=> 2-Oxoglutarate + NADPH + H+ (R00264, EC 1.2.1.3). Catalysed by aldehyde dehydrogenase (NAD+): aldh3a2b, 130419073, aldh16a1, aldh3a2a, aldh3a1.
